One subsystem of EMBL GEMs Thioalkalivibrio nitratireducens DSM 14787, a genome-scale metabolic model of Thioalkalivibrio nitratireducens DSM 14787: 9 reactions and 7 genes.
The model file names no subsystems; reactions are grouped by the subsystem or pathway that their identifiers have in BiGG, VMH, KEGG or MetaCyc, so a group may be only a fragment of its pathway.

1. Aspartate-semialdehyde dehydrogenase, EC 1.2.1.11
   L-Aspartate 4-semialdehyde + NADP+ + Phosphate ⇌ 4-Phospho-L-aspartate + H+ + NADPH  (cytosol)
   Genes: WP_015258025.1

2. Aspartate kinase, EC 2.7.2.4
   L-Aspartate + ATP ⇌ 4-Phospho-L-aspartate + ADP  (cytosol)
   Genes: WP_015258262.1

3. L-allo-threonine dehydrogenase, EC 1.1.1.381
   L-Allo-threonine + NADP+ ⇌ L-2-Amino-3-oxobutanoate + H+ + NADPH  (cytosol)

4. Diaminopimelate epimerase, EC 5.1.1.7
   LL-2,6-Diaminoheptanedioate ⇌ Meso-2,6-Diaminoheptanedioate  (cytosol)
   Genes: WP_015256954.1

5. Diaminopimelate decarboxylase, EC 4.1.1.20
   Meso-2,6-Diaminoheptanedioate + H+ → CO2 + L-Lysine  (cytosol)
   Genes: WP_015256952.1

6. Dihydrodipicolinate synthase
   L-Aspartate 4-semialdehyde + Pyruvate → 2,3-Dihydrodipicolinate + H+ + 2 H2O  (cytosol)
   Genes: WP_015260174.1

7. Dihydrodipicolinate reductase (NADPH), EC 1.3.1.26
   2,3-Dihydrodipicolinate + H+ + NADPH → NADP+ + 2,3,4,5-Tetrahydrodipicolinate  (cytosol)
   Genes: WP_015259882.1

8. Phospho-L-threonine phosphatase (periplasmic), EC 3.1.3
   H2O + L-Threonine O-3-phosphate → Phosphate + L-Threonine  (periplasm)

9. Threonine synthase, EC 4.2.3.1
   H2O + O-Phospho-L-homoserine → Phosphate + L-Threonine  (cytosol)
   Genes: WP_015259696.1

Genes: WP_015258025.1, WP_015258262.1, WP_015256952.1, WP_015256954.1, WP_015259882.1, WP_015260174.1, WP_015259696.1

Subsystem: Threonine and Lysine Metabolism